Organism: Dokdonella fugitiva. Proteins placed by automatic annotation (unreviewed entries).

Sub-pathway: 2-hydroxy-3-oxobutyl phosphate from D-ribulose 5-phosphate
Step 1 of 1: 3,4-dihydroxy-2-butanone-4-phosphate synthase (EC 4.1.99.12). Genes: ribB (EV148_10196, A0A4V2S324), ribB (FHW12_002660, A0A839EV34)
  D-ribulose 5-phosphate = (2S)-2-hydroxy-3-oxobutyl phosphate + formate + H(+) [RHEA:18457]

Sub-pathway: 5-amino-6-(D-ribitylamino)uracil from GTP
Step 2 of 4: diaminohydroxyphosphoribosylaminopyrimidine deaminase (EC 3.5.4.26); 5-amino-6-(5-phosphoribosylamino)uracil reductase (EC 1.1.1.193). Genes: EV148_10198 (A0A4R2IET1), FHW12_002662 (A0A839F3M5)
  2,5-diamino-6-hydroxy-4-(5-phosphoribosylamino)-pyrimidine + H2O + H(+) = 5-amino-6-(5-phospho-D-ribosylamino)uracil + NH4(+) [RHEA:21868]
  5-amino-6-(5-phospho-D-ribitylamino)uracil + NADP(+) = 5-amino-6-(5-phospho-D-ribosylamino)uracil + NADPH + H(+) [RHEA:17845]

Sub-pathway: riboflavin from 2-hydroxy-3-oxobutyl phosphate and 5-amino-6-(D-ribitylamino)uracil
Step 1 of 2: 6,7-dimethyl-8-ribityllumazine synthase (EC 2.5.1.78). Genes: ribH (EV148_10195, A0A4R2IFT4), ribH (FHW12_002659, A0A839F1E6)
  (2S)-2-hydroxy-3-oxobutyl phosphate + 5-amino-6-(D-ribitylamino)uracil = 6,7-dimethyl-8-(1-D-ribityl)lumazine + phosphate + 2 H2O + H(+) [RHEA:26152]

Pathway: riboflavin biosynthesis (cofactor biosynthesis) in Dokdonella fugitiva.
